One subsystem of EMBL GEMs Pseudomonas jinjuensis JCM 21621, a genome-scale metabolic model of Pseudomonas jinjuensis JCM 21621: 64 reactions and 86 genes.
The model file names no subsystems; reactions are grouped by the subsystem or pathway that their identifiers have in BiGG, VMH, KEGG or MetaCyc, so a group may be only a fragment of its pathway.

- H+ [extracellular space] + 2-Phosphoglycolate [extracellular space] <=> 2-Phosphoglycolate [cytosol] + H+ [cytosol]. 2 Phosphoglycolate transport inout via proton symport, no gene assigned.
- Adenosine [extracellular space] + H+ [extracellular space] => Adenosine [cytosol] + H+ [cytosol]. Adenosine transport in via proton symport, encoded by WP_084311916.1.
- L-Arabinose [extracellular space] + H+ [extracellular space] <=> L-Arabinose [cytosol] + H+ [cytosol]. L-arabinose transport via proton symport, no gene assigned.
- L-Aspartate [extracellular space] + H+ [extracellular space] <=> L-Aspartate [cytosol] + H+ [cytosol]. L aspartate reversible transport via proton symport, encoded by WP_084311968.1.
- Calcium [cytosol] + H+ [extracellular space] <=> H+ [cytosol] + Calcium [extracellular space]. Calcium transport inout via proton antiporter, encoded by WP_084311560.1.
- Cadmium [cytosol] + H+ [extracellular space] + Potassium [extracellular space] => H+ [cytosol] + Potassium [cytosol] + Cadmium [extracellular space]. Cadminum transport out via antiport, no gene assigned.
- Co2+ [cytosol] <=> Co2+ [extracellular space]. Cobalt (Co+2) transport via diffusion (extracellular to cytoplasm), encoded by WP_084310453.1.
- Cytosine [extracellular space] + H+ [extracellular space] => Cytosine [cytosol] + H+ [cytosol]. Cytosine transport in via proton symport, encoded by WP_084311916.1 or WP_084313975.1.
- ATP [cytosol] + Cu2+ [cytosol] + H2O [cytosol] => ADP [cytosol] + H+ [cytosol] + Phosphate [cytosol] + Cu2+ [extracellular space]. Copper export via ATPase (EC 3.6.3.4), encoded by WP_084313464.1.
- D-Alanine [extracellular space] + H+ [extracellular space] <=> D-Alanine [cytosol] + H+ [cytosol]. D-alanine transport via proton symport, encoded by WP_084310043.1.
- ATP [cytosol] + H2O [cytosol] + Fe2+ [extracellular space] => ADP [cytosol] + Fe2+ [cytosol] + H+ [cytosol] + Phosphate [cytosol]. Iron (II) transport via ABC system, encoded by WP_084314586.1 or (WP_084309937.1 and WP_084314654.1).
- ATP [cytosol] + H2O [cytosol] + Fe3+ [extracellular space] => ADP [cytosol] + Fe3+ [cytosol] + H+ [cytosol] + Phosphate [cytosol]. Iron (III) transport via ABC system (EC 3.6.3.30), encoded by (WP_084309937.1 and WP_084314654.1) or (WP_084314542.1 and WP_084314543.1 and WP_084314548.1).
- ATP [cytosol] + H2O [cytosol] + 2 Citrate [extracellular space] + Fe3+ [extracellular space] => ADP [cytosol] + 2 Citrate [cytosol] + Fe3+ [cytosol] + H+ [cytosol] + Phosphate [cytosol]. Iron  III  dicitrate transport via ABC system, encoded by WP_084311267.1 or WP_084312455.1.
- Phosphoenolpyruvate [cytosol] + D-Fructose [extracellular space] => D-Fructose 1-phosphate [cytosol] + Pyruvate [cytosol]. D-fructose transport via PEP:Pyr PTS, encoded by WP_084315021.1 or (WP_084313637.1 and WP_084313641.1).
- D-Galactose [extracellular space] + H+ [extracellular space] => D-Galactose [cytosol] + H+ [cytosol]. D galactose transport in via proton symport, encoded by WP_084311043.1.
- D-Galacturonate [extracellular space] + H+ [extracellular space] <=> D-Galacturonate [cytosol] + H+ [cytosol]. D-galacturonate transport via proton symport, reversible, encoded by WP_084309642.1 or WP_084310559.1.
- D-Glucuronate [extracellular space] + H+ [extracellular space] <=> D-Glucuronate [cytosol] + H+ [cytosol]. D-glucuronate transport via proton symport, reversible, encoded by WP_084309642.1 or WP_084310559.1.
- ATP [cytosol] + H2O [cytosol] + L-Glutamine [extracellular space] => ADP [cytosol] + L-Glutamine [cytosol] + H+ [cytosol] + Phosphate [cytosol]. L-glutamine transport via ABC system (EC 3.6.3.21), encoded by (WP_084311858.1 and WP_084314700.1 and WP_084315029.1) or (WP_084314470.1 and WP_084314471.1 and WP_084314472.1).
- ATP [cytosol] + H2O [cytosol] + L-Glutamate [extracellular space] => ADP [cytosol] + L-Glutamate [cytosol] + H+ [cytosol] + Phosphate [cytosol]. L-glutamate transport via ABC system (EC 3.6.3.21), encoded by WP_084314471.1 and WP_084314702.1.
- L-Glutamate [extracellular space] + H+ [extracellular space] <=> L-Glutamate [cytosol] + H+ [cytosol]. L glutamate transport via proton symport  reversible, encoded by WP_084311968.1.
- Glycerol 3-phosphate [extracellular space] + H+ [extracellular space] => Glycerol 3-phosphate [cytosol] + H+ [cytosol]. Glycerol 3 phosphate transport in via proton symport, encoded by WP_084311832.1.
- ATP [cytosol] + H2O [cytosol] + Glycine [periplasm] => ADP [cytosol] + Glycine [cytosol] + H+ [cytosol] + Phosphate [cytosol]. Glycine transport via ABC system, encoded by WP_084309570.1 and WP_084309571.1 and WP_084309572.1 and WP_084309573.1.
- Glycine betaine [extracellular space] + H+ [extracellular space] <=> Glycine betaine [cytosol] + H+ [cytosol]. Glycine betaine transport via proton symport, reversible, encoded by WP_084310611.1 or WP_084310682.1 or WP_090416047.1.
- Glycogen [extracellular space] => Glycogen [cytosol]. Glycogen transport in, no gene assigned.
- H+ [extracellular space] + Hexadecanoate (n-C16:0) [extracellular space] => H+ [cytosol] + Hexadecanoate (n-C16:0) [cytosol]. Hexadecanoate transport via proton symport, encoded by WP_084315495.1.
- H+ [periplasm] + Hexadecanoate (n-C16:0) [periplasm] => H+ [cytosol] + Hexadecanoate (n-C16:0) [cytosol]. Hexadecanoate transport via proton symport, encoded by WP_084315281.1 or WP_084315495.1.
- ATP [cytosol] + H2O [cytosol] + L-Histidine [extracellular space] => ADP [cytosol] + H+ [cytosol] + L-Histidine [cytosol] + Phosphate [cytosol]. L-histidine transport via ABC system (EC 3.6.3.21), encoded by WP_084309699.1 and WP_084309700.1 and WP_084309701.1 and WP_084309702.1.
- H+ [extracellular space] + L-Histidine [extracellular space] <=> H+ [cytosol] + L-Histidine [cytosol]. L histidine reversible transport via proton symport, encoded by WP_084312015.1.
- H+ [extracellular space] + 4-Hydroxyphenylacetate [extracellular space] <=> H+ [cytosol] + 4-Hydroxyphenylacetate [cytosol]. Ydroxyphenylacetate transport in via proton symporter, encoded by WP_084314301.1.
- H+ [extracellular space] + L-Isoleucine [extracellular space] <=> H+ [cytosol] + L-Isoleucine [cytosol]. L isoleucine reversible transport via proton symport, encoded by WP_084311029.1.
- H+ [extracellular space] + Inosine [extracellular space] => H+ [cytosol] + Inosine [cytosol]. Inosine transport in via proton symport, encoded by WP_084311916.1.
- ATP [cytosol] + H2O [cytosol] + Potassium [extracellular space] => ADP [cytosol] + H+ [cytosol] + Potassium [cytosol] + Phosphate [cytosol]. Potassium ABC transporter (EC 3.6.3.12), encoded by WP_084314107.1 and WP_084314108.1 and WP_084314109.1.
- H+ [extracellular space] + L-Leucine [extracellular space] <=> H+ [cytosol] + L-Leucine [cytosol]. L leucine reversible transport via proton symport, encoded by WP_084311029.1.
- L-Leucine [periplasm] + Sodium [periplasm] <=> L-Leucine [cytosol] + Sodium [cytosol]. L-leucine transport in via sodium symport, encoded by WP_084311029.1.
- L-Lysine [cytosol] + H+ [extracellular space] => H+ [cytosol] + L-Lysine [extracellular space]. L lysine transport out via proton antiport reversible, encoded by WP_084312622.1.
- H+ [periplasm] + L-Malate [periplasm] <=> H+ [cytosol] + L-Malate [cytosol]. Malate transport via diffusion (periplasm to cytosol), no gene assigned.
- ATP [cytosol] + H2O [cytosol] + L-Methionine [extracellular space] => ADP [cytosol] + H+ [cytosol] + L-Methionine [cytosol] + Phosphate [cytosol]. L-methionine transport via ABC system, encoded by WP_084311504.1 and WP_084311505.1 and WP_084312446.1.
- ATP [cytosol] + H2O [cytosol] + L methionine R oxide [extracellular space] => ADP [cytosol] + H+ [cytosol] + Phosphate [cytosol] + L methionine R oxide [cytosol]. L methionine R oxide transport via ABC system, encoded by WP_084311504.1 and WP_084311505.1 and WP_084312446.1.
- Magnesium [extracellular space] => Magnesium [cytosol]. Magnesium transport in/out via permease (no H+), encoded by WP_084310453.1 or WP_084313143.1.
- H+ [extracellular space] + Mn2+ [extracellular space] => H+ [cytosol] + Mn2+ [cytosol]. Manganese transport in via proton symport, no gene assigned.
- ATP [cytosol] + H2O [cytosol] + Nickel [extracellular space] => ADP [cytosol] + H+ [cytosol] + Nickel [cytosol] + Phosphate [cytosol]. Nickel transport via ABC system (EC 3.6.3.24), no gene assigned.
- H+ [extracellular space] + Nitrate [extracellular space] => H+ [cytosol] + Nitrate [cytosol]. Nitrate transport in via proton symport, encoded by WP_084310425.1.
- H+ [extracellular space] + Octadecanoate (n-C18:0) [extracellular space] => H+ [cytosol] + Octadecanoate (n-C18:0) [cytosol]. Octadecanoate transport via proton symport, encoded by WP_084315495.1.
- H+ [periplasm] + Octadecanoate (n-C18:0) [periplasm] => H+ [cytosol] + Octadecanoate (n-C18:0) [cytosol]. Octadecanoate transport via proton symport, encoded by WP_084313260.1.
- H+ [periplasm] + Octadecenoate (n-C18:1) [periplasm] => H+ [cytosol] + Octadecenoate (n-C18:1) [cytosol]. Octadecenoate transport via proton symport, encoded by WP_084313260.1.
- Phthiocerol dimycocerosate A (Mtb) [cytosol] => Phthiocerol dimycocerosate A (Mtb) [extracellular space]. Pdima translocase, no gene assigned.
- 3 Sodium [extracellular space] + Phosphate [extracellular space] => 3 Sodium [cytosol] + Phosphate [cytosol]. Phosphate transport in/out via three Na+ symporter, encoded by WP_084311972.1.
- ATP [cytosol] + H2O [cytosol] + L-Proline [extracellular space] => ADP [cytosol] + H+ [cytosol] + Phosphate [cytosol] + L-Proline [cytosol]. L-proline transport via ABC system, encoded by WP_084311891.1 and WP_084311892.1 and WP_084314424.1.
- ATP [cytosol] + H2O [cytosol] + Putrescine [extracellular space] => ADP [cytosol] + H+ [cytosol] + Phosphate [cytosol] + Putrescine [cytosol]. Putrescine transport via ABC system (EC 3.6.3.31), encoded by WP_084309613.1 and WP_084309614.1 and WP_084309615.1 and WP_084310458.1.
- Putrescine [cytosol] + Agmatine [periplasm] <=> Agmatine [cytosol] + Putrescine [periplasm]. Agmatine/putrescine antiporter (periplasm), no gene assigned.
- 3 H+ [cytosol] + Nicotinamide adenine dinucleotide [cytosol] + Ferredoxin (reduced form 4:2) [cytosol] => Nicotinamide adenine dinucleotide - reduced [cytosol] + 2 H+ [extracellular space] + Ferredoxin (oxidized form 4:2) [cytosol]. Ferredoxin:NAD oxidoreductase ( 2 protons traslocation), encoded by WP_084313752.1 and WP_084313753.1 and WP_084313754.1 and WP_084313755.1 and WP_084313756.1 and WP_084313757.1.
- H+ [extracellular space] + Shikimate [extracellular space] <=> H+ [cytosol] + Shikimate [cytosol]. SKMt2, encoded by WP_084310310.1.
- H+ [extracellular space] + Sulfate [extracellular space] => H+ [cytosol] + Sulfate [cytosol]. Sulfate transport in via proton symport, encoded by WP_084310684.1 or WP_084311568.1.
- ATP [cytosol] + H2O [cytosol] + Spermidine [extracellular space] => ADP [cytosol] + H+ [cytosol] + Phosphate [cytosol] + Spermidine [cytosol]. Spermidine transport via ABC system (EC 3.6.3.31), encoded by WP_084309613.1 and WP_084309614.1 and WP_084309615.1 and WP_084310458.1.
- Sulfur [extracellular space] <=> Sulfur [cytosol]. Sulfur diffusion, spontaneous (no gene).
- ATP [cytosol] + H2O [cytosol] + Sulfate [extracellular space] => ADP [cytosol] + H+ [cytosol] + Phosphate [cytosol] + Sulfate [cytosol]. Sulfate transport via ABC system (EC 3.6.3.25), encoded by WP_084314120.1 or (WP_084309663.1 and WP_084310769.1 and WP_084311379.1 and WP_084313066.1 and WP_084313067.1).
- Succinate [cytosol] + L-tartrate [extracellular space] <=> L-tartrate [cytosol] + Succinate [extracellular space]. Tartrate/succinate antiporter, encoded by WP_084314693.1.
- ATP [cytosol] + H2O [cytosol] + Taurine [extracellular space] => ADP [cytosol] + H+ [cytosol] + Phosphate [cytosol] + Taurine [cytosol]. Taurine transport via ABC system (EC 3.6.3.36), encoded by WP_084315543.1 and WP_084315545.1 and WP_090416067.1.
- ATP [cytosol] + H2O [cytosol] + Thiosulfate [extracellular space] => ADP [cytosol] + H+ [cytosol] + Phosphate [cytosol] + Thiosulfate [cytosol]. Thiosulfate transport via ABC system (EC 3.6.3.25), encoded by WP_084314120.1 or (WP_084310769.1 and WP_084311379.1 and WP_084313066.1 and WP_084313067.1).
- H+ [extracellular space] + Tetradecanoate (n-C14:0) [extracellular space] => H+ [cytosol] + Tetradecanoate (n-C14:0) [cytosol]. Tetradecanoate transport via proton symport, encoded by WP_084315495.1.
- H+ [extracellular space] + Uracil [extracellular space] => H+ [cytosol] + Uracil [cytosol]. Uracil transport in via proton symport, encoded by WP_084314554.1.
- H+ [extracellular space] + Urate [extracellular space] <=> H+ [cytosol] + Urate [cytosol]. Urate permease, encoded by WP_084312162.1.
- H+ [extracellular space] + L-Valine [extracellular space] <=> H+ [cytosol] + L-Valine [cytosol]. L valine reversible transport via proton symport, encoded by WP_084311029.1.
- H+ [extracellular space] + Xanthine [extracellular space] => H+ [cytosol] + Xanthine [cytosol]. Xanthine transport in via proton symport, encoded by WP_084311686.1 or WP_084311877.1 or WP_084312162.1.

Subsystem: Transport